Pathway: Biotin metabolism - Streptococcus chenjunshii
KEGG pathway schj00780
Organism: Streptococcus chenjunshii (Prokaryotes > Bacteria > Bacilli > Streptococcus)
Genes are placed on KEGG's reference pathway by orthology. The organism may not use every step.
Only part of this genome's gene assignments is listed here.
Class: Metabolism > Metabolism of cofactors and vitamins

Biotin (vitamin H or vitamin B7) is the essential cofactor of biotin-dependent carboxylases, such as pyruvate carboxylase and acetyl-CoA carboxylase. Mammals cannot synthesize biotin, while in bacteria, fungi, and plants it is synthesized from pimelate thioester through different pathways. In E. coli and many organisms, pimelate thioester is derived from malonyl-ACP. The pathway starts with the methylation to malonyl-ACP methyl ester, followed by the fatty acid chain elongation cycle to form pimeloyl-ACP methyl ester, which is then demethylated to form pimeloyl-ACP. Pimeloyl-ACP is converted to biotin through the final four steps in the biotin bicyclic ring assembly, which are conserved among biotin-producing organisms. In B. subtilis, biotin is derived from pimeloyl-ACP formed by oxidative cleavage of long-chain acyl-ACPs. Some bacteria synthesize biotin from pimeloyl-CoA derived from pimelate. Biotin is covalently attached to biotin-dependent carboxylase by biotin protein ligase, also known as holocarboxylase synthase in mammals, to form an active holocarboxylase. After degradation of the biotinylated carboxylase into biocytin, it is further degraded by biotinidase to release free biotin, which is recycled in holocarboxylase synthesis. Biotin is catabolized by beta-oxidation of the valeric acid side chain or oxidation of sulfur in the heterocyclic ring.

## Reactions
Malonyl-[acp] methyl ester => 3-Ketoglutaryl-[acp] methyl ester. Malonyl-[acp] methyl ester + Malonyl-[acyl-carrier protein] <=> 3-Ketoglutaryl-[acp] methyl ester + CO2 + Acyl-carrier protein (R10115, EC 2.3.1.179). Catalysed by 3-oxoacyl-[acyl-carrier-protein] synthase II: fabF (DDV21_010550).
3-Hydroxyglutaryl-[acp] methyl ester => Enoylglutaryl-[acp] methyl ester. 3-Hydroxyglutaryl-[acp] methyl ester <=> Enoylglutaryl-[acp] methyl ester + H2O (R10117, EC 4.2.1.59). Catalysed by 3-hydroxyacyl-[acyl-carrier-protein] dehydratase: fabZ (DDV21_010540).
Glutaryl-[acp] methyl ester => 3-Ketopimeloyl-[acp] methyl ester. Glutaryl-[acp] methyl ester + Malonyl-[acyl-carrier protein] <=> 3-Ketopimeloyl-[acp] methyl ester + CO2 + Acyl-carrier protein (R10119, EC 2.3.1.179). Catalysed by 3-oxoacyl-[acyl-carrier-protein] synthase II: fabF.
3-Hydroxypimeloyl-[acp] methyl ester => Enoylpimeloyl-[acp] methyl ester. 3-Hydroxypimeloyl-[acp] methyl ester <=> Enoylpimeloyl-[acp] methyl ester + H2O (R10121, EC 4.2.1.59). Catalysed by 3-hydroxyacyl-[acyl-carrier-protein] dehydratase: fabZ.
Biotin => Biotinyl-5'-AMP. ATP + Biotin <=> Diphosphate + Biotinyl-5'-AMP (R01074, EC 6.3.4.15). Catalysed by BirA family transcriptional regulator, biotin operon repressor / biotin---[acetyl-CoA-carboxylase] ligase: birA (DDV21_004235).
Biotinyl-5'-AMP => Holo-[carboxylase]. Biotinyl-5'-AMP + Apo-[carboxylase] <=> AMP + Holo-[carboxylase] (R05145, EC 6.3.4.15). Catalysed by BirA family transcriptional regulator, biotin operon repressor / biotin---[acetyl-CoA-carboxylase] ligase: birA.
